Organism: Solanum melongena
Source: PlantRegMap
Method: promoter scan with the factor's binding motif, no further support

Genes with the motif in their promoter (265):
Sme2.5_10654.1_g00001.1, Sme2.5_00988.1_g00012.1, Sme2.5_01183.1_g00022.1, Sme2.5_05860.1_g00003.1, Sme2.5_09049.1_g00003.1, Sme2.5_01233.1_g00013.1, Sme2.5_00028.1_g00015.1, Sme2.5_03458.1_g00003.1, Sme2.5_03964.1_g00004.1, Sme2.5_01010.1_g00003.1, Sme2.5_02988.1_g00006.1, Sme2.5_04406.1_g00001.1, Sme2.5_01707.1_g00009.1, Sme2.5_18324.1_g00001.1, Sme2.5_00003.1_g00060.1, Sme2.5_15235.1_g00001.1, Sme2.5_03845.1_g00001.1, Sme2.5_03855.1_g00003.1, Sme2.5_01707.1_g00010.1, Sme2.5_03980.1_g00004.1, Sme2.5_08460.1_g00003.1, Sme2.5_08822.1_g00001.1, Sme2.5_00417.1_g00018.1, Sme2.5_06517.1_g00002.1, Sme2.5_03427.1_g00009.1,
Sme2.5_02153.1_g00002.1, Sme2.5_00177.1_g00012.1, Sme2.5_00162.1_g00001.1, Sme2.5_04485.1_g00005.1, Sme2.5_02845.1_g00005.1, Sme2.5_00044.1_g00009.1, Sme2.5_01333.1_g00013.1, Sme2.5_12868.1_g00001.1, Sme2.5_22972.1_g00001.1, Sme2.5_05568.1_g00003.1, Sme2.5_01447.1_g00001.1, Sme2.5_00621.1_g00014.1, Sme2.5_13015.1_g00001.1, Sme2.5_00314.1_g00002.1, Sme2.5_08606.1_g00003.1, Sme2.5_07385.1_g00003.1, Sme2.5_04485.1_g00004.1, Sme2.5_08675.1_g00001.1, Sme2.5_19951.1_g00001.1, Sme2.5_00304.1_g00017.1, Sme2.5_01512.1_g00010.1, Sme2.5_06527.1_g00002.1, Sme2.5_02724.1_g00001.1, Sme2.5_01944.1_g00006.1, Sme2.5_06693.1_g00002.1,
Sme2.5_04375.1_g00005.1, Sme2.5_00232.1_g00011.1, Sme2.5_00001.1_g00005.1, Sme2.5_18529.1_g00001.1, Sme2.5_05086.1_g00006.1, Sme2.5_12618.1_g00001.1, Sme2.5_05537.1_g00002.1, Sme2.5_04612.1_g00005.1, Sme2.5_06018.1_g00001.1, Sme2.5_00053.1_g00015.1, Sme2.5_10354.1_g00002.1, Sme2.5_01141.1_g00002.1, Sme2.5_05382.1_g00003.1, Sme2.5_02976.1_g00004.1, Sme2.5_03798.1_g00003.1, Sme2.5_00035.1_g00022.1, Sme2.5_17710.1_g00002.1, Sme2.5_04671.1_g00009.1, Sme2.5_03595.1_g00004.1, Sme2.5_01664.1_g00008.1, Sme2.5_09529.1_g00002.1, Sme2.5_04389.1_g00004.1, Sme2.5_02153.1_g00009.1, Sme2.5_01077.1_g00014.1, Sme2.5_05243.1_g00001.1,
Sme2.5_01995.1_g00001.1, Sme2.5_20949.1_g00002.1, Sme2.5_07136.1_g00005.1, Sme2.5_01351.1_g00005.1, Sme2.5_11132.1_g00001.1, Sme2.5_04485.1_g00007.1, Sme2.5_07822.1_g00005.1, Sme2.5_04038.1_g00004.1, Sme2.5_00039.1_g00025.1, Sme2.5_02177.1_g00007.1, Sme2.5_00977.1_g00011.1, Sme2.5_07420.1_g00002.1, Sme2.5_03464.1_g00002.1, Sme2.5_02875.1_g00001.1, Sme2.5_00241.1_g00004.1, Sme2.5_02100.1_g00002.1, Sme2.5_06894.1_g00001.1, Sme2.5_03328.1_g00001.1, Sme2.5_18912.1_g00001.1, Sme2.5_01802.1_g00006.1, Sme2.5_00632.1_g00020.1, Sme2.5_07921.1_g00002.1, Sme2.5_02431.1_g00002.1, Sme2.5_14391.1_g00001.1, Sme2.5_01332.1_g00011.1,
Sme2.5_06250.1_g00001.1, Sme2.5_01402.1_g00004.1, Sme2.5_06123.1_g00004.1, Sme2.5_05366.1_g00002.1, Sme2.5_03311.1_g00006.1, Sme2.5_01585.1_g00003.1, Sme2.5_07586.1_g00004.1, Sme2.5_04200.1_g00003.1, Sme2.5_01711.1_g00002.1, Sme2.5_12908.1_g00001.1, Sme2.5_05651.1_g00004.1, Sme2.5_05789.1_g00002.1, Sme2.5_03119.1_g00003.1, Sme2.5_00473.1_g00011.1, Sme2.5_06012.1_g00001.1, Sme2.5_03101.1_g00007.1, Sme2.5_05323.1_g00004.1, Sme2.5_08185.1_g00003.1, Sme2.5_07947.1_g00001.1, Sme2.5_01597.1_g00012.1, Sme2.5_02600.1_g00005.1, Sme2.5_12829.1_g00001.1, Sme2.5_02775.1_g00003.1, Sme2.5_02282.1_g00006.1, Sme2.5_28290.1_g00001.1,
Sme2.5_00132.1_g00017.1, Sme2.5_09462.1_g00002.1, Sme2.5_07485.1_g00002.1, Sme2.5_00125.1_g00018.1, Sme2.5_00037.1_g00026.1, Sme2.5_02619.1_g00004.1, Sme2.5_00150.1_g00011.1, Sme2.5_07535.1_g00001.1, Sme2.5_13091.1_g00001.1, Sme2.5_01535.1_g00011.1, Sme2.5_05161.1_g00004.1, Sme2.5_00726.1_g00011.1, Sme2.5_01380.1_g00009.1, Sme2.5_11875.1_g00003.1, Sme2.5_00935.1_g00008.1, Sme2.5_01561.1_g00002.1, Sme2.5_00213.1_g00013.1, Sme2.5_13285.1_g00001.1, Sme2.5_00323.1_g00016.1, Sme2.5_00026.1_g00006.1, Sme2.5_00536.1_g00003.1, Sme2.5_00712.1_g00002.1, Sme2.5_14818.1_g00001.1, Sme2.5_00501.1_g00005.1, Sme2.5_03296.1_g00005.1,
Sme2.5_09993.1_g00001.1, Sme2.5_00027.1_g00019.1, Sme2.5_07485.1_g00003.1, Sme2.5_00455.1_g00010.1, Sme2.5_01277.1_g00006.1, Sme2.5_10234.1_g00002.1, Sme2.5_03643.1_g00002.1, Sme2.5_00279.1_g00010.1, Sme2.5_03628.1_g00004.1, Sme2.5_09931.1_g00002.1, Sme2.5_02542.1_g00003.1, Sme2.5_05568.1_g00002.1, Sme2.5_16172.1_g00001.1, Sme2.5_07485.1_g00004.1, Sme2.5_11245.1_g00002.1, Sme2.5_25791.1_g00001.1, Sme2.5_01798.1_g00010.1, Sme2.5_01767.1_g00010.1, Sme2.5_00685.1_g00003.1, Sme2.5_03460.1_g00002.1, Sme2.5_09133.1_g00003.1, Sme2.5_02965.1_g00005.1, Sme2.5_00001.1_g00026.1, Sme2.5_05516.1_g00003.1, Sme2.5_01205.1_g00009.1,
Sme2.5_10725.1_g00001.1, Sme2.5_01944.1_g00005.1, Sme2.5_00007.1_g00019.1, Sme2.5_02214.1_g00004.1, Sme2.5_00030.1_g00004.1, Sme2.5_02744.1_g00002.1, Sme2.5_06218.1_g00002.1, Sme2.5_07616.1_g00001.1, Sme2.5_04105.1_g00002.1, Sme2.5_02383.1_g00008.1, Sme2.5_04464.1_g00007.1, Sme2.5_03602.1_g00002.1, Sme2.5_00449.1_g00014.1, Sme2.5_04655.1_g00001.1, Sme2.5_00097.1_g00023.1, Sme2.5_17388.1_g00001.1, Sme2.5_04938.1_g00001.1, Sme2.5_00043.1_g00009.1, Sme2.5_00932.1_g00006.1, Sme2.5_00735.1_g00013.1, Sme2.5_03529.1_g00002.1, Sme2.5_05339.1_g00006.1, Sme2.5_00601.1_g00017.1, Sme2.5_00075.1_g00019.1, Sme2.5_01351.1_g00006.1,
Sme2.5_00471.1_g00002.1, Sme2.5_10641.1_g00002.1, Sme2.5_00139.1_g00013.1, Sme2.5_02563.1_g00003.1, Sme2.5_08083.1_g00001.1, Sme2.5_03746.1_g00005.1, Sme2.5_09157.1_g00002.1, Sme2.5_15307.1_g00001.1, Sme2.5_07121.1_g00002.1, Sme2.5_02898.1_g00007.1, Sme2.5_01521.1_g00014.1, Sme2.5_07482.1_g00001.1, Sme2.5_03272.1_g00013.1, Sme2.5_00076.1_g00017.1, Sme2.5_15388.1_g00001.1, Sme2.5_11521.1_g00004.1, Sme2.5_16066.1_g00001.1, Sme2.5_00061.1_g00023.1, Sme2.5_03628.1_g00003.1, Sme2.5_13141.1_g00001.1, Sme2.5_04059.1_g00005.1, Sme2.5_00070.1_g00015.1, Sme2.5_00379.1_g00008.1, Sme2.5_02282.1_g00007.1, Sme2.5_09149.1_g00005.1,
Sme2.5_03047.1_g00004.1, Sme2.5_01711.1_g00005.1, Sme2.5_23558.1_g00001.1, Sme2.5_20949.1_g00001.1, Sme2.5_00164.1_g00009.1, Sme2.5_00417.1_g00001.1, Sme2.5_00650.1_g00013.1, Sme2.5_02219.1_g00008.1, Sme2.5_05427.1_g00004.1, Sme2.5_04657.1_g00001.1, Sme2.5_00246.1_g00013.1, Sme2.5_03643.1_g00007.1, Sme2.5_18930.1_g00001.1, Sme2.5_04545.1_g00002.1, Sme2.5_01641.1_g00002.1, Sme2.5_00977.1_g00013.1, Sme2.5_05665.1_g00002.1, Sme2.5_00187.1_g00018.1, Sme2.5_00725.1_g00013.1, Sme2.5_00040.1_g00007.1, Sme2.5_03142.1_g00008.1, Sme2.5_02775.1_g00004.1, Sme2.5_23676.1_g00001.1, Sme2.5_02377.1_g00008.1, Sme2.5_01365.1_g00012.1,
Sme2.5_14792.1_g00001.1, Sme2.5_02872.1_g00001.1, Sme2.5_03117.1_g00008.1, Sme2.5_00541.1_g00008.1, Sme2.5_01170.1_g00004.1, Sme2.5_00395.1_g00011.1, Sme2.5_08303.1_g00001.1, Sme2.5_04951.1_g00008.1, Sme2.5_14005.1_g00003.1, Sme2.5_00610.1_g00005.1, Sme2.5_00930.1_g00007.1, Sme2.5_00288.1_g00002.1, Sme2.5_03976.1_g00008.1, Sme2.5_07926.1_g00004.1, Sme2.5_00151.1_g00014.1

Regulon: Sme2.5_00536.1_g00013.1 targets
